1-deoxy-D-xylulose 5-phosphate biosynthesis in Bacteroides thetaiotaomicron VPI-5482

Class: Metabolic intermediate biosynthesis. Proteins placed by automatic annotation (unreviewed entries).

Other members. Genes: BT_1403 (Q8A7X1)
